Methylglyoxal degradation in Elysia chlorotica

Class: Secondary metabolite metabolism. Proteins placed by automatic annotation (unreviewed entries).

Sub-pathway: (R)-lactate from methylglyoxal
Step 1 of 2: lactoylglutathione lyase (EC 4.4.1.5). Genes: EGW08_023475 (A0A3S1GYL3)
  (R)-S-lactoylglutathione = methylglyoxal + glutathione [RHEA:19069]
